A KEGG organism pathway
Organism: Tachysurus fulvidraco (yellow catfish) (Eukaryotes > Animals > Fishes > Siluriformes)
Projected from a reference pathway through KEGG orthologs, so not all of it need apply to this organism.

[Reactions]
(1R,2S)-Naphthalene 1,2-oxide => (1R)-Hydroxy-(2R)-glutathionyl-1,2-dihydronaphthalene. (1R,2S)-Naphthalene 1,2-oxide + Glutathione <=> (1R)-Hydroxy-(2R)-glutathionyl-1,2-dihydronaphthalene (R07002, EC 2.5.1.18). Catalysed by glutathione S-transferase: gstt1b (113634528), 113636306, 113636307, 113645918, gstr (113647373), mgst3a (113648087), gstt2 (113648164), gsta.1 (113655226), mgst3b (113655345), 113656072; glutathione S-transferase kappa 1: gstk1 (113659063); glutathione S-transferase P: 113654973.
(1R,2S)-Naphthalene 1,2-oxide => 1,2-Dihydronaphthalene-1,2-diol. (1R,2S)-Naphthalene 1,2-oxide + H2O <=> 1,2-Dihydronaphthalene-1,2-diol (R07013, EC 3.3.2.9). Catalysed by microsomal epoxide hydrolase: ephx1 (113647581), ephx5 (113655393).
1,2-Dihydronaphthalene-1,2-diol => Naphthalene-1,2-diol. 1,2-Dihydronaphthalene-1,2-diol + NADP+ <=> Naphthalene-1,2-diol + NADPH + H+ (R07015, EC 1.3.1.20). Catalysed by dihydrodiol dehydrogenase / D-xylose 1-dehydrogenase (NADP): dhdh.2 (113650768).
(1S,2R)-Naphthalene 1,2-oxide => (1R)-Glutathionyl-(2R)-hydroxy-1,2-dihydronaphthalene. (1S,2R)-Naphthalene 1,2-oxide + Glutathione <=> (1R)-Glutathionyl-(2R)-hydroxy-1,2-dihydronaphthalene (R07003, EC 2.5.1.18). Catalysed by glutathione S-transferase: gstt1b, 113636306, 113636307, 113645918, gstr, mgst3a, gstt2, gsta.1, mgst3b, 113656072; glutathione S-transferase kappa 1: gstk1; glutathione S-transferase P: 113654973.
(1S,2R)-Naphthalene 1,2-oxide => (1S)-Hydroxy-(2S)-glutathionyl-1,2-dihydronaphthalene. (1S,2R)-Naphthalene 1,2-oxide + Glutathione <=> (1S)-Hydroxy-(2S)-glutathionyl-1,2-dihydronaphthalene (R07004, EC 2.5.1.18). Catalysed by glutathione S-transferase: gstt1b, 113636306, 113636307, 113645918, gstr, mgst3a, gstt2, gsta.1, mgst3b, 113656072; glutathione S-transferase kappa 1: gstk1; glutathione S-transferase P: 113654973.
(1S,2R)-Naphthalene 1,2-oxide => 1,2-Dihydronaphthalene-1,2-diol. (1S,2R)-Naphthalene 1,2-oxide + H2O <=> 1,2-Dihydronaphthalene-1,2-diol (R07014, EC 3.3.2.9). Catalysed by microsomal epoxide hydrolase: ephx1, ephx5.
1-Nitronaphthalene-7,8-oxide => 1-Nitro-7-hydroxy-8-glutathionyl-7,8-dihydronaphthalene. 1-Nitronaphthalene-7,8-oxide + Glutathione <=> 1-Nitro-7-hydroxy-8-glutathionyl-7,8-dihydronaphthalene (R07023, EC 2.5.1.18). Catalysed by glutathione S-transferase: gstt1b, 113636306, 113636307, 113645918, gstr, mgst3a, gstt2, gsta.1, mgst3b, 113656072; glutathione S-transferase kappa 1: gstk1; glutathione S-transferase P: 113654973.
1-Nitronaphthalene-7,8-oxide => 1-Nitro-7-glutathionyl-8-hydroxy-7,8-dihydronaphthalene. 1-Nitronaphthalene-7,8-oxide + Glutathione <=> 1-Nitro-7-glutathionyl-8-hydroxy-7,8-dihydronaphthalene (R07024, EC 2.5.1.18). Catalysed by glutathione S-transferase: gstt1b, 113636306, 113636307, 113645918, gstr, mgst3a, gstt2, gsta.1, mgst3b, 113656072; glutathione S-transferase kappa 1: gstk1; glutathione S-transferase P: 113654973.
1-Nitronaphthalene-5,6-oxide => 1-Nitro-5-hydroxy-6-glutathionyl-5,6-dihydronaphthalene. 1-Nitronaphthalene-5,6-oxide + Glutathione <=> 1-Nitro-5-hydroxy-6-glutathionyl-5,6-dihydronaphthalene (R07025, EC 2.5.1.18). Catalysed by glutathione S-transferase: gstt1b, 113636306, 113636307, 113645918, gstr, mgst3a, gstt2, gsta.1, mgst3b, 113656072; glutathione S-transferase kappa 1: gstk1; glutathione S-transferase P: 113654973.
1-Nitronaphthalene-5,6-oxide => 1-Nitro-5-glutathionyl-6-hydroxy-5,6-dihydronaphthalene. 1-Nitronaphthalene-5,6-oxide + Glutathione <=> 1-Nitro-5-glutathionyl-6-hydroxy-5,6-dihydronaphthalene (R07026, EC 2.5.1.18). Catalysed by glutathione S-transferase: gstt1b, 113636306, 113636307, 113645918, gstr, mgst3a, gstt2, gsta.1, mgst3b, 113656072; glutathione S-transferase kappa 1: gstk1; glutathione S-transferase P: 113654973.
1-Nitronaphthalene-5,6-oxide => 1-Nitro-5,6-dihydroxy-dihydronaphthalene. 1-Nitronaphthalene-5,6-oxide + H2O <=> 1-Nitro-5,6-dihydroxy-dihydronaphthalene (R07027, EC 3.3.2.9). Catalysed by microsomal epoxide hydrolase: ephx1, ephx5.
Bromobenzene-3,4-oxide => 3,4-Dihydro-3-hydroxy-4-S-glutathionyl bromobenzene. Bromobenzene-3,4-oxide + Glutathione <=> 3,4-Dihydro-3-hydroxy-4-S-glutathionyl bromobenzene (R07069, EC 2.5.1.18). Catalysed by glutathione S-transferase: gstt1b, 113636306, 113636307, 113645918, gstr, mgst3a, gstt2, gsta.1, mgst3b, 113656072; glutathione S-transferase kappa 1: gstk1; glutathione S-transferase P: 113654973.
Bromobenzene-3,4-oxide => Bromobenzene-3,4-dihydrodiol. Bromobenzene-3,4-oxide + H2O <=> Bromobenzene-3,4-dihydrodiol (R07071, EC 3.3.2.9). Catalysed by microsomal epoxide hydrolase: ephx1, ephx5.
Bromobenzene-2,3-oxide => 2,3-Dihydro-2-S-glutathionyl-3-hydroxy bromobenzene. Bromobenzene-2,3-oxide + Glutathione <=> 2,3-Dihydro-2-S-glutathionyl-3-hydroxy bromobenzene (R07070, EC 2.5.1.18). Catalysed by glutathione S-transferase: gstt1b, 113636306, 113636307, 113645918, gstr, mgst3a, gstt2, gsta.1, mgst3b, 113656072; glutathione S-transferase kappa 1: gstk1; glutathione S-transferase P: 113654973.
Bromobenzene-2,3-oxide => Bromobenzene-2,3-dihydrodiol. Bromobenzene-2,3-oxide + H2O <=> Bromobenzene-2,3-dihydrodiol (R07072, EC 3.3.2.9). Catalysed by microsomal epoxide hydrolase: ephx1, ephx5.
Benzo[a]pyrene => Benzo[a]pyrene-4,5-oxide + Benzo[a]pyrene-9,10-oxide + Benzo[a]pyrene-7,8-oxide. Benzo[a]pyrene + NADPH + Oxygen + H+ <=> Benzo[a]pyrene-9,10-oxide + NADP+ + H2O (R07079, EC 1.14.14.1). Catalysed by cytochrome P450 family 1 subfamily B1: cyp1b1 (113661120).
Benzo[a]pyrene-7,8-oxide => Benzo[a]pyrene-7,8-dihydrodiol. Benzo[a]pyrene-7,8-oxide + H2O <=> Benzo[a]pyrene-7,8-dihydrodiol (R07082, EC 3.3.2.9). Catalysed by microsomal epoxide hydrolase: ephx1, ephx5.
Benzo[a]pyrene-7,8-dihydrodiol => 7,8-Dihydro-7-hydroxy-8-S-glutathionyl-benzo[a]pyrene. Benzo[a]pyrene-7,8-dihydrodiol + Glutathione <=> 7,8-Dihydro-7-hydroxy-8-S-glutathionyl-benzo[a]pyrene + H2O (R07084, EC 2.5.1.18). Catalysed by glutathione S-transferase: gstt1b, 113636306, 113636307, 113645918, gstr, mgst3a, gstt2, gsta.1, mgst3b, 113656072; glutathione S-transferase kappa 1: gstk1; glutathione S-transferase P: 113654973.
Benzo[a]pyrene-7,8-dihydrodiol => Benzo[a]pyrene-7,8-dihydrodiol-9,10-oxide. Benzo[a]pyrene-7,8-dihydrodiol + NADPH + Oxygen + H+ <=> Benzo[a]pyrene-7,8-dihydrodiol-9,10-oxide + NADP+ + H2O (R07085, EC 1.14.14.1). Catalysed by cytochrome P450 family 1 subfamily B1: cyp1b1.
9-Hydroxybenzo[a]pyrene => 9-Hydroxybenzo[a]pyrene-4,5-oxide. 9-Hydroxybenzo[a]pyrene + NADPH + Oxygen + H+ <=> 9-Hydroxybenzo[a]pyrene-4,5-oxide + NADP+ + H2O (R07087, EC 1.14.14.1). Catalysed by cytochrome P450 family 1 subfamily B1: cyp1b1.
Benzo[a]pyrene-4,5-oxide => 4,5-Dihydro-4-hydroxy-5-S-glutathionyl-benzo[a]pyrene. Benzo[a]pyrene-4,5-oxide + Glutathione <=> 4,5-Dihydro-4-hydroxy-5-S-glutathionyl-benzo[a]pyrene (R07083, EC 2.5.1.18). Catalysed by glutathione S-transferase: gstt1b, 113636306, 113636307, 113645918, gstr, mgst3a, gstt2, gsta.1, mgst3b, 113656072; glutathione S-transferase kappa 1: gstk1; glutathione S-transferase P: 113654973.
Benzo[a]pyrene => Benzo[a]pyrene-4,5-oxide + Benzo[a]pyrene-9,10-oxide + Benzo[a]pyrene-7,8-oxide. Benzo[a]pyrene + NADPH + Oxygen + H+ <=> Benzo[a]pyrene-7,8-oxide + NADP+ + H2O (R07080, EC 1.14.14.1). Catalysed by cytochrome P450 family 1 subfamily B1: cyp1b1.
Benzo[a]pyrene => Benzo[a]pyrene-4,5-oxide + Benzo[a]pyrene-9,10-oxide + Benzo[a]pyrene-7,8-oxide. Benzo[a]pyrene + NADPH + Oxygen + H+ <=> Benzo[a]pyrene-4,5-oxide + NADP+ + H2O (R07081, EC 1.14.14.1). Catalysed by cytochrome P450 family 1 subfamily B1: cyp1b1.
2,2-Dichloroacetaldehyde => S-(2,2-Dichloro-1-hydroxy)ethyl glutathione. 2,2-Dichloroacetaldehyde + Glutathione <=> S-(2,2-Dichloro-1-hydroxy)ethyl glutathione (R07091, EC 2.5.1.18). Catalysed by glutathione S-transferase: gstt1b, 113636306, 113636307, 113645918, gstr, mgst3a, gstt2, gsta.1, mgst3b, 113656072; glutathione S-transferase kappa 1: gstk1; glutathione S-transferase P: 113654973.
1,1-Dichloroethylene epoxide => 2-(S-Glutathionyl)acetyl chloride. 1,1-Dichloroethylene epoxide + Glutathione <=> 2-(S-Glutathionyl)acetyl chloride + Hydrochloric acid (R07092, EC 2.5.1.18). Catalysed by glutathione S-transferase: gstt1b, 113636306, 113636307, 113645918, gstr, mgst3a, gstt2, gsta.1, mgst3b, 113656072; glutathione S-transferase kappa 1: gstk1; glutathione S-transferase P: 113654973.
2-(S-Glutathionyl)acetyl chloride => 2-(S-Glutathionyl)acetyl glutathione. 2-(S-Glutathionyl)acetyl chloride + Glutathione <=> 2-(S-Glutathionyl)acetyl glutathione + Hydrochloric acid (R07094, EC 2.5.1.18). Catalysed by glutathione S-transferase: gstt1b, 113636306, 113636307, 113645918, gstr, mgst3a, gstt2, gsta.1, mgst3b, 113656072; glutathione S-transferase kappa 1: gstk1; glutathione S-transferase P: 113654973.
Chloroacetyl chloride => S-(2-Chloroacetyl)glutathione. Chloroacetyl chloride + Glutathione <=> S-(2-Chloroacetyl)glutathione + Hydrochloric acid (R07093, EC 2.5.1.18). Catalysed by glutathione S-transferase: gstt1b, 113636306, 113636307, 113645918, gstr, mgst3a, gstt2, gsta.1, mgst3b, 113656072; glutathione S-transferase kappa 1: gstk1; glutathione S-transferase P: 113654973.
Chloral hydrate => Trichloroacetate. Chloral hydrate + NAD+ <=> Trichloroacetate + NADH + H+ (R07104, EC 1.2.1.5). Catalysed by aldehyde dehydrogenase (NAD(P)+): aldh3b1 (113659208).
Chloral hydrate => Trichloroethanol. Chloral hydrate + NADH + H+ <=> Trichloroethanol + NAD+ + H2O (R07105, EC 1.1.1.1). Catalysed by S-(hydroxymethyl)glutathione dehydrogenase / alcohol dehydrogenase: 113645065, adh5 (113652954), 113655026, 113655030.
Trichloroethanol <=> Trichloroethanol glucuronide. Trichloroethanol + UDP-glucuronate <=> Trichloroethanol glucuronide + UDP (R07106, EC 2.4.1.17). Catalysed by glucuronosyltransferase: 113641170, ugt5e1 (113642642), 113647049, ugt5f1 (113650819), 113651704, 113651705, 113653159, 113654019, 113654020, 113654065, ugt5g1 (113663224).
Trichloroethene => S-(1,2-Dichlorovinyl)glutathione. Trichloroethene + Glutathione <=> S-(1,2-Dichlorovinyl)glutathione + Hydrochloric acid (R07100, EC 2.5.1.18). Catalysed by glutathione S-transferase: gstt1b, 113636306, 113636307, 113645918, gstr, mgst3a, gstt2, gsta.1, mgst3b, 113656072; glutathione S-transferase kappa 1: gstk1; glutathione S-transferase P: 113654973.
2-Bromoacetaldehyde => S-(Formylmethyl)glutathione. 2-Bromoacetaldehyde + Glutathione <=> S-(Formylmethyl)glutathione + Hydrobromic acid (R07116, EC 2.5.1.18). Catalysed by glutathione S-transferase: gstt1b, 113636306, 113636307, 113645918, gstr, mgst3a, gstt2, gsta.1, mgst3b, 113656072; glutathione S-transferase kappa 1: gstk1; glutathione S-transferase P: 113654973.
1,2-Dibromoethane => Glutathione episulfonium ion. 1,2-Dibromoethane + Glutathione + H+ <=> Glutathione episulfonium ion + 2 Hydrobromic acid (R07113, EC 2.5.1.18). Catalysed by glutathione S-transferase: gstt1b, 113636306, 113636307, 113645918, gstr, mgst3a, gstt2, gsta.1, mgst3b, 113656072; glutathione S-transferase kappa 1: gstk1; glutathione S-transferase P: 113654973.
Aflatoxin B1-exo-8,9-epoxide => Aflatoxin B1exo-8,9-epoxide-GSH. Aflatoxin B1-exo-8,9-epoxide + Glutathione <=> Aflatoxin B1exo-8,9-epoxide-GSH (R09409, EC 2.5.1.18). Catalysed by glutathione S-transferase: gstt1b, 113636306, 113636307, 113645918, gstr, mgst3a, gstt2, gsta.1, mgst3b, 113656072; glutathione S-transferase kappa 1: gstk1; glutathione S-transferase P: 113654973.
Aflatoxin B1-exo-8,9-epoxide => Aflatoxin B1 diol. Aflatoxin B1-exo-8,9-epoxide + H2O <=> Aflatoxin B1 diol (R09410, EC 3.3.2.9). Catalysed by microsomal epoxide hydrolase: ephx1, ephx5.
Aflatoxin B1 dialdehyde <=> 1,2,3,4-Tetrahydro-alpha,7-dihydroxy-beta-(hydroxymethyl)-9-methoxy-3,4-dioxocyclopenta[c][1]benzopyran-6-propanal (R09412). Catalysed by aflatoxin B1 aldehyde reductase: akr7a3 (113657201).
1,2,3,4-Tetrahydro-alpha,7-dihydroxy-beta-(hydroxymethyl)-9-methoxy-3,4-dioxocyclopenta[c][1]benzopyran-6-propanal <=> 6-[2,3-Dihydroxy-1-(hydroxymethyl)propyl]-1,2-dihydro-7-hydroxy-9-methoxy-cyclopenta[c][1]benzopyran-3,4-dione (R09414). Catalysed by aflatoxin B1 aldehyde reductase: akr7a3.
Aflatoxin B1 dialdehyde <=> alpha-(1,2-Dihydroxyethyl)-1,2,3,4-tetrahydro-7-hydroxy-9-methoxy-3,4-dioxocyclopenta[c][1]benzopyran-6-acetaldehyde (R09413). Catalysed by aflatoxin B1 aldehyde reductase: akr7a3.
alpha-(1,2-Dihydroxyethyl)-1,2,3,4-tetrahydro-7-hydroxy-9-methoxy-3,4-dioxocyclopenta[c][1]benzopyran-6-acetaldehyde <=> 6-[2,3-Dihydroxy-1-(hydroxymethyl)propyl]-1,2-dihydro-7-hydroxy-9-methoxy-cyclopenta[c][1]benzopyran-3,4-dione (R09415). Catalysed by aflatoxin B1 aldehyde reductase: akr7a3.
7,12-Dimethylbenz[a]anthracene => 1a,11b-Dihydro-4,9-dimethylbenz[a]anthra[3,4-b]oxirene. 7,12-Dimethylbenz[a]anthracene + Oxygen + NADPH + H+ <=> 1a,11b-Dihydro-4,9-dimethylbenz[a]anthra[3,4-b]oxirene + H2O + NADP+ (R09416, EC 1.14.14.1). Catalysed by cytochrome P450 family 1 subfamily B1: cyp1b1.
1a,11b-Dihydro-4,9-dimethylbenz[a]anthra[3,4-b]oxirene => trans-3,4-Dihydro-3,4-dihydroxy-7,12-dimethylbenz[a]anthracene. 1a,11b-Dihydro-4,9-dimethylbenz[a]anthra[3,4-b]oxirene + H2O <=> trans-3,4-Dihydro-3,4-dihydroxy-7,12-dimethylbenz[a]anthracene (R09417, EC 3.3.2.9). Catalysed by microsomal epoxide hydrolase: ephx1, ephx5.
trans-3,4-Dihydro-3,4-dihydroxy-7,12-dimethylbenz[a]anthracene => (1aalpha,2beta,3alpha,11calpha)-1a,2,3,11c-Tetrahydro-6,11-dimethylbenzo[6,7]phenanthro[3,4-b]oxirene-2,3-diol. trans-3,4-Dihydro-3,4-dihydroxy-7,12-dimethylbenz[a]anthracene + Oxygen + NADPH + H+ <=> (1aalpha,2beta,3alpha,11calpha)-1a,2,3,11c-Tetrahydro-6,11-dimethylbenzo[6,7]phenanthro[3,4-b]oxirene-2,3-diol + H2O + NADP+ (R09418, EC 1.14.14.1). Catalysed by cytochrome P450 family 1 subfamily B1: cyp1b1.
4-(N-Nitrosomethylamino)-1-(3-pyridyl)-1-butanone => 4-(Methylnitrosamino)-1-(3-pyridyl)-1-butanol. 4-(N-Nitrosomethylamino)-1-(3-pyridyl)-1-butanone + NADPH + H+ <=> 4-(Methylnitrosamino)-1-(3-pyridyl)-1-butanol + NADP+ (R09420, EC 1.1.1.146, 1.1.1.184). Catalysed by carbonyl reductase 1: cbr1 (113648799), cbr1l (113651966); corticosteroid 11-beta-dehydrogenase isozyme 1: hsd11b1la (113657672).
Links 4-(Methylnitrosamino)-1-(3-pyridyl)-1-butanol and 4-(Methylnitrosamino)-1-(3-pyridyl)-1-butanol glucuronide. 4-(Methylnitrosamino)-1-(3-pyridyl)-1-butanol + UDP-glucuronate <=> 4-(Methylnitrosamino)-1-(3-pyridyl)-1-butanol glucuronide + UDP (R09426, EC 2.4.1.17). Catalysed by glucuronosyltransferase: 113641170, ugt5e1, 113647049, ugt5f1, 113651704, 113651705, 113653159, 113654019, 113654020, 113654065, ugt5g1.
Links 4-(Methylnitrosamino)-1-(3-pyridyl)-1-butanol and NNAL-N-glucuronide. 4-(Methylnitrosamino)-1-(3-pyridyl)-1-butanol + UDP-glucuronate <=> NNAL-N-glucuronide + UDP (R09427, EC 2.4.1.17). Catalysed by glucuronosyltransferase: 113641170, ugt5e1, 113647049, ugt5f1, 113651704, 113651705, 113653159, 113654019, 113654020, 113654065, ugt5g1.
7,12-Dimethylbenz[a]anthracene => 7,12-Dimethylbenz[a]anthracene 5,6-oxide. 7,12-Dimethylbenz[a]anthracene + Oxygen + NADPH + H+ <=> 7,12-Dimethylbenz[a]anthracene 5,6-oxide + H2O + NADP+ (R09442, EC 1.14.14.1). Catalysed by cytochrome P450 family 1 subfamily B1: cyp1b1.
7,12-Dimethylbenz[a]anthracene 5,6-oxide => trans-5,6-Dihydro-5,6-dihydroxy-7,12-dimethylbenz[a]anthracene. 7,12-Dimethylbenz[a]anthracene 5,6-oxide + H2O <=> trans-5,6-Dihydro-5,6-dihydroxy-7,12-dimethylbenz[a]anthracene (R09443, EC 3.3.2.9). Catalysed by microsomal epoxide hydrolase: ephx1, ephx5.

The pathway described above: Metabolism of xenobiotics by cytochrome P450 - Tachysurus fulvidraco (yellow catfish)
KEGG pathway tfd00980
Class: Metabolism > Xenobiotics biodegradation and metabolism
